Unassigned in Staphylococcus pettenkoferi VCU012
Subsystem of AGORA2 Staphylococcus pettenkoferi VCU012, a genome-scale metabolic model of Staphylococcus pettenkoferi VCU012, version 2.01. It holds 4 reactions and 5 genes.

1. Oxaloacetate Decarboxylase (OAADC), EC 1.1.1.38, 1.1.1.40, 4.1.1.-, 4.1.1.3
   H+ + Oxaloacetate → CO2 + Pyruvate  (cytosol)
   Genes: g.28242.CDS.968

2. Propanoate:CoA ligase (AMP-forming) irreversible (r0318i)
   ATP + H+ + Propionate → Propinol adenylate + Diphosphate  (cytosol)
   Genes: g.28242.CDS.86 or g.28242.CDS.226

3. Propinol Adenylate:Coa Ligase (AMP-Forming) Ec:6.2.1.17 Ec:6.2.1.1 (r0220)
   Propinol adenylate + CoA ⇌ AMP + H+ + Propanoyl-CoA  (cytosol)
   Genes: g.28242.CDS.86 or g.28242.CDS.226

4. ATP:(R)-Glycerate 3-Phosphotransferase Ec:2.7.1.31 (r0339)
   ATP + D-glycerate → 3-Phospho-D-glycerate + ADP + H+  (cytosol)
   Genes: g.28242.CDS.567 or g.28242.CDS.371

Genes: g.28242.CDS.968, g.28242.CDS.86, g.28242.CDS.226, g.28242.CDS.567, g.28242.CDS.371